A KEGG organism pathway
Organism: Vollenhovia emeryi (Eukaryotes > Animals > Insects > Hymenoptera)
Genes are placed on KEGG's reference pathway by orthology. The organism may not use every step.

## Reaction sequence 1
(1) Pantothenate => D-4'-Phosphopantothenate. ATP + Pantothenate <=> ADP + D-4'-Phosphopantothenate (R03018, EC 2.7.1.33). Catalysed by type II pantothenate kinase: fbl (105564087).
(2) D-4'-Phosphopantothenate => (R)-4'-Phosphopantothenoyl-L-cysteine. ATP + D-4'-Phosphopantothenate + L-Cysteine <=> AMP + Diphosphate + (R)-4'-Phosphopantothenoyl-L-cysteine (R04230, EC 6.3.2.51). Catalysed by phosphopantothenate---cysteine ligase (ATP): Ppcs (105560163).
(3) (R)-4'-Phosphopantothenoyl-L-cysteine => Pantetheine 4'-phosphate. (R)-4'-Phosphopantothenoyl-L-cysteine <=> Pantetheine 4'-phosphate + CO2 (R03269, EC 4.1.1.36). Catalysed by phosphopantothenoylcysteine decarboxylase: Ppcdc (105560047).
(4) Pantetheine 4'-phosphate <=> Dephospho-CoA. ATP + Pantetheine 4'-phosphate <=> Diphosphate + Dephospho-CoA (R03035, EC 2.7.7.3). Catalysed by phosphopantetheine adenylyltransferase / dephospho-CoA kinase: Ppat-Dpck (105560034).
(5) Dephospho-CoA => CoA. ATP + Dephospho-CoA <=> ADP + CoA (R00130, EC 2.7.1.24). Catalysed by phosphopantetheine adenylyltransferase / dephospho-CoA kinase: Ppat-Dpck.

## Reaction sequence 2
(1) Uracil <=> 5,6-Dihydrouracil. 5,6-Dihydrouracil + NADP+ <=> Uracil + NADPH + H+ (R00978, EC 1.3.1.2). Catalysed by dihydropyrimidine dehydrogenase (NADP+): su(r) (105560073).
(2) 5,6-Dihydrouracil => 3-Ureidopropionate. 5,6-Dihydrouracil + H2O <=> 3-Ureidopropionate (R02269, EC 3.5.2.2). Catalysed by dihydropyrimidinase: CRMP (105565848).
(3) 3-Ureidopropionate => beta-Alanine. 3-Ureidopropionate + H2O <=> beta-Alanine + CO2 + Ammonia (R00905, EC 3.5.1.6). Catalysed by beta-ureidopropionase: pyd3 (105562380).
(4) New starting compound: Thymine => (R)-5,6-Dihydrothymine. (R)-5,6-Dihydrothymine + NADP+ <=> Thymine + NADPH + H+ (R01415, EC 1.3.1.2). Catalysed by dihydropyrimidine dehydrogenase (NADP+): su(r).
(5) (R)-5,6-Dihydrothymine => (R)-3-Ureidoisobutyrate. (R)-5,6-Dihydrothymine + H2O <=> (R)-3-Ureidoisobutyrate (R03055, EC 3.5.2.2). Catalysed by dihydropyrimidinase: CRMP.
(6) (R)-3-Ureidoisobutyrate => (R)-3-Amino-2-methylpropanoate. (R)-3-Ureidoisobutyrate + H2O <=> (R)-3-Amino-2-methylpropanoate + CO2 + Ammonia (R04666, EC 3.5.1.6). Catalysed by beta-ureidopropionase: pyd3.

## Further reactions
- L-Valine <=> 3-Methyl-2-oxobutanoic acid. L-Valine + 2-Oxoglutarate <=> 3-Methyl-2-oxobutanoic acid + L-Glutamate (R01214, EC 2.6.1.42). Catalysed by branched-chain amino acid aminotransferase: Bcat (105557177).
- L-Aspartate => beta-Alanine. L-Aspartate <=> beta-Alanine + CO2 (R00489, EC 4.1.1.11). Catalysed by sulfinoalanine decarboxylase / aspartate 1-decarboxylase: 105564360, black (105567527).
- 3-Aminopropanal => beta-Alanine. 3-Aminopropanal + NAD+ + H2O <=> beta-Alanine + NADH + H+ (R00904, EC 1.2.1.3). Catalysed by aldehyde dehydrogenase (NAD+): Aldh (105561177), 105563591.
- Pantetheine => Pantetheine 4'-phosphate. ATP + Pantetheine <=> ADP + Pantetheine 4'-phosphate (R02971, EC 2.7.1.33). Catalysed by type II pantothenate kinase: fbl.
- N-((R)-Pantothenoyl)-L-cysteine => (R)-4'-Phosphopantothenoyl-L-cysteine. ATP + N-((R)-Pantothenoyl)-L-cysteine <=> ADP + (R)-4'-Phosphopantothenoyl-L-cysteine (R04391, EC 2.7.1.33). Catalysed by type II pantothenate kinase: fbl.

This pathway is Pantothenate and CoA biosynthesis - Vollenhovia emeryi.
KEGG pathway vem00770
Class: Metabolism > Metabolism of cofactors and vitamins

## Modules complete in this genome
- Pyrimidine degradation, uracil => beta-alanine, thymine => 3-aminoisobutanoate (M00046)
- Coenzyme A biosynthesis, pantothenate => CoA (M00120)
